Trehalose biosynthesis in Pedobacter hartonius

Class: Glycan biosynthesis. Proteins placed by automatic annotation (unreviewed entries).

Other members. Genes: SAMN05443550_1062 (A0A1H4EJ42)
